Glycine, serine and threonine metabolism in unclassified Agathobaculum (metagenomic species pangenome msp_0650)
Subsystem of Gut microbiome atlas model msp_0650, a genome-scale metabolic model of unclassified Agathobaculum (metagenomic species pangenome msp_0650). It holds 20 reactions.
The model file names no subsystems; reactions are grouped by the subsystem or pathway that their identifiers have in BiGG, VMH, KEGG or MetaCyc, so a group may be only a fragment of its pathway.

1. ATP:L-aspartate 4-phosphotransferase (rxn00337), EC 2.7.2.4
   ATP + L-Aspartate + H+ <-> ADP + 4-Phospho-L-aspartate  (cytosol)

2. L-Aspartate-4-semialdehyde:NADP+ oxidoreductase (phosphorylating) (rxn01643), EC 1.2.1.11
   NADP + Phosphate + L-Aspartate4-semialdehyde <-> NADPH + 4-Phospho-L-aspartate  (cytosol)

3. L-Cystathionine Lysteine-lyase (deaminating) (rxn00742), EC 4.4.1.1
   H2O + Cystathionine <-> NH3 + L-Cysteine + 2-Oxobutyrate  (cytosol)

4. D-Glycerate:NADP+ 2-oxidoreductase (rxn01011), EC 1.1.1.26, 1.1.1.29, 1.1.1.81
   NADH + H+ + Hydroxypyruvate -> NAD + Glycerate  (cytosol)

5. D-Glycerate:NADP+ 2-oxidoreductase (rxn01013), EC 1.1.1.79, 1.1.1.81
   NADPH + H+ + Hydroxypyruvate -> NADP + Glycerate  (cytosol)

6. L-Homoserine:NAD+ oxidoreductase (rxn01301), EC 1.1.1.3
   NADH + H+ + L-Aspartate4-semialdehyde -> NAD + L-Homoserine  (cytosol)

7. ATP:L-homoserine O-phosphotransferase (rxn01300), EC 2.7.1.39
   ATP + L-Homoserine -> ADP + O-Phospho-L-homoserine  (cytosol)

8. O-Phospho-L-homoserine phospho-lyase (adding water) (rxn01069), EC 4.2.3.1, 4.2.99.2
   H2O + O-Phospho-L-homoserine -> Phosphate + H+ + L-Threonine  (cytosol)

9. L-threonine ammonia-lyase (rxn00737), EC 4.3.1.19
   L-Threonine -> NH3 + 2-Oxobutyrate  (cytosol)

10. L-Homoserine:NADP+ oxidoreductase (rxn01302), EC 1.1.1.3
   NADPH + H+ + L-Aspartate4-semialdehyde -> NADP + L-Homoserine  (cytosol)

11. 3-Phosphoserine:2-oxoglutarate aminotransferase (rxn02914), EC 2.6.1.52
   2-Oxoglutarate + phosphoserine <-> L-Glutamate + 3-Phosphonooxypyruvate  (cytosol)

12. 3-Phospho-D-glycerate:NAD+ 2-oxidoreductase (rxn01101), EC 1.1.1.95
   NADH + H+ + 3-Phosphonooxypyruvate -> NAD + 3-Phosphoglycerate  (cytosol)

13. L-Allothreonine acetaldehyde-lyase (rxn04142), EC 4.1.2.5
   L-Allothreonine -> Glycine + Acetaldehyde  (cytosol)

14. S-Adenosyl-L-methionine:glycine methyltransferase (rxn00270), EC 2.1.1.20, 2.1.1.156
   S-Adenosyl-L-methionine + Glycine -> S-Adenosyl-homocysteine + H+ + Sarcosine  (cytosol)

15. Sarcosine:oxygen oxidoreductase (demethylating) (rxn00433), EC 1.5.3.1
   H2O + O2 + Sarcosine -> H2O2 + Glycine + Formaldehyde  (cytosol)

16. L-Threonine acetaldehyde-lyase (rxn00541), EC 4.1.2.5
   Glycine + Acetaldehyde -> L-Threonine  (cytosol)

17. 5,10-Methylenetetrahydrofolate:glycine hydroxymethyltransferase (rxn00692), EC 2.1.2.1
   H2O + Glycine + 5-10-Methylenetetrahydrofolate <-> L-Serine + Tetrahydrofolate  (cytosol)

18. L-serine ammonia-lyase (rxn00165), EC 4.2.1.13, 4.3.1.15, 4.3.1.17, 4.3.1.19
   L-Serine -> NH3 + Pyruvate  (cytosol)

19. L-Serine hydro-lyase (adding indoleglycerol-phosphate) (rxn01964), EC 4.2.1.20
   L-Serine + Indoleglycerol phosphate -> H2O + L-Tryptophan + Glyceraldehyde3-phosphate  (cytosol)

20. glycine:lipoylprotein oxidoreductase (decarboxylating and (rxn06377), EC 1.4.4.2
   Glycine + H+ + Lipoylprotein -> CO2 + S-Aminomethyldihydrolipoylprotein  (cytosol)